AGORA2 Bacteroides vulgatus PC510: Transport, periplasmatic (part 1 of 3)
Organism: Bacteroides vulgatus PC510
587 reactions.

reaction | equation | compartment | EC | gene rule | PMID
12DGR180tex: 1,2-Diacyl-sn-glycerol (dioctadecanoyl, n-C18:0) diffusion extracellular to periplasm | 1,2-Diacyl-sn-glycerol (dioctadecanoyl, n-C18:0) [extracellular space] <-> 1,2-Diacyl-sn-glycerol (dioctadecanoyl, n-C18:0) [periplasm] | several | - | - | -
12DGR180tipp: 1,2 diacylglycerol transport (extracellular to cytoplasm, n-C18:0), periplasmatic | 1,2-Diacyl-sn-glycerol (dioctadecanoyl, n-C18:0) [periplasm] -> 1,2-Diacyl-sn-glycerol (dioctadecanoyl, n-C18:0) [cytosol] | several | - | - | -
12PPD_Stex: (S)-propane-1,2-diol diffusion extracellular to periplasm | (S)-propane-1,2-diol [extracellular space] <-> (S)-propane-1,2-diol [periplasm] | several | - | - | -
12PPDtpp: S-Propane-1,2-diol facilitated transport, periplasmatic | (S)-propane-1,2-diol [periplasm] <-> (S)-propane-1,2-diol [cytosol] | several | - | - | -
1HIBUPGLU_Stex: 1-hydroxy S-ibuprofen-glucuronide diffusion extracellular to periplasm | 1-hydroxy S-ibuprofen-glucuronide [extracellular space] <-> 1-hydroxy S-ibuprofen-glucuronide [periplasm] | several | - | - | -
1HIBUP_Stex: 1-hydroxy S-ibuprofen diffusion extracellular to periplasm | 1-hydroxy S-ibuprofen [extracellular space] <-> 1-hydroxy S-ibuprofen [periplasm] | several | - | - | -
1HMDGLUCtex: 1-OH-midazolam-glucuronide diffusion extracellular to periplasm | 1-OH-midazolam-glucuronide [extracellular space] <-> 1-OH-midazolam-glucuronide [periplasm] | several | - | - | -
1OHMDZtex: 1-OH-midazolam diffusion extracellular to periplasm | 1-OH-midazolam [extracellular space] <-> 1-OH-midazolam [periplasm] | several | - | - | -
2HATVACIDGLUCtex: 2-hydroxy-atorvastatin-acyl-glucuronide diffusion extracellular to periplasm | 2-hydroxy-atorvastatin-acyl-glucuronide [extracellular space] <-> 2-hydroxy-atorvastatin-acyl-glucuronide [periplasm] | several | - | - | -
2HATVACIDtex: 2-hydroxy-atorvastatin-acid / ortho-hydroxy-atorvastatin acid diffusion extracellular to periplasm | 2-hydroxy-atorvastatin-acid / ortho-hydroxy-atorvastatin acid [extracellular space] <-> 2-hydroxy-atorvastatin-acid / ortho-hydroxy-atorvastatin acid [periplasm] | several | - | - | -
2HATVLACGLUCtex: 2-hydroxy-atorvastatin-lactone-glucuronide diffusion extracellular to periplasm | 2-hydroxy-atorvastatin-lactone-glucuronide [extracellular space] <-> 2-hydroxy-atorvastatin-lactone-glucuronide [periplasm] | several | - | - | -
2HATVLACtex: 2-hydroxy-atorvastatin-lactone / ortho-hydroxy-atorvastatin lactone diffusion extracellular to periplasm | 2-hydroxy-atorvastatin-lactone / ortho-hydroxy-atorvastatin lactone [extracellular space] <-> 2-hydroxy-atorvastatin-lactone / ortho-hydroxy-atorvastatin lactone [periplasm] | several | - | - | -
2HIBUPGLU_Stex: 2-hydroxy S-ibuprofen-glucuronide diffusion extracellular to periplasm | 2-hydroxy S-ibuprofen-glucuronide [extracellular space] <-> 2-hydroxy S-ibuprofen-glucuronide [periplasm] | several | - | - | -
2HIBUP_Stex: 2-hydroxy-S-ibuprofen diffusion extracellular to periplasm | 2-hydroxy-S-ibuprofen [extracellular space] <-> 2-hydroxy-S-ibuprofen [periplasm] | several | - | - | -
2OBUTtex: 2-Oxobutanoate diffusion extracellular to periplasm | 2-Oxobutanoate [extracellular space] <-> 2-Oxobutanoate [periplasm] | several | - | - | -
2OBUTt2rpp: 2-Oxobutanoate transport via proton symport, reversible, periplasmatic | 2-Oxobutanoate [periplasm] + H+ [periplasm] <-> 2-Oxobutanoate [cytosol] + H+ [cytosol] | several | - | - | -
2OH_CBZ_GLCtex: 2-Hydroxy Carbamazepine Glucuronide diffusion extracellular to periplasm | 2-Hydroxy Carbamazepine Glucuronide [extracellular space] <-> 2-Hydroxy Carbamazepine Glucuronide [periplasm] | several | - | - | -
2OH_CBZtex: 2-Hydroxycarbamazepine diffusion extracellular to periplasm | 2-Hydroxycarbamazepine [extracellular space] <-> 2-Hydroxycarbamazepine [periplasm] | several | - | - | -
2OH_MTZ_GLCtex: 2-Hydroxymetronidazole Glucuronide diffusion extracellular to periplasm | 2-Hydroxymetronidazole Glucuronide [extracellular space] <-> 2-Hydroxymetronidazole Glucuronide [periplasm] | several | - | - | -
2OH_MTZtex: 2-Hydroxymetronidazole diffusion extracellular to periplasm | 2-Hydroxymetronidazole [extracellular space] <-> 2-Hydroxymetronidazole [periplasm] | several | - | - | -
3HIBUPGLU_Stex: 3-hydroxy S-ibuprofen-glucuronide diffusion extracellular to periplasm | 3-hydroxy S-ibuprofen-glucuronide [extracellular space] <-> 3-hydroxy S-ibuprofen-glucuronide [periplasm] | several | - | - | -
3HIBUP_Stex: 3-hydroxy S-ibuprofen diffusion extracellular to periplasm | 3-hydroxy S-ibuprofen [extracellular space] <-> 3-hydroxy S-ibuprofen [periplasm] | several | - | - | -
3MEACMPtex: 3-methoxy-acetaminophen diffusion extracellular to periplasm | 3-methoxy-acetaminophen [extracellular space] <-> 3-methoxy-acetaminophen [periplasm] | several | - | - | -
3OH_CBZ_GLCtex: 3-Hydroxy Carbamazepine Glucuronide diffusion extracellular to periplasm | 3-Hydroxy Carbamazepine Glucuronide [extracellular space] <-> 3-Hydroxy Carbamazepine Glucuronide [periplasm] | several | - | - | -
3OH_CBZtex: 3-Hydroxycarbamazepine diffusion extracellular to periplasm | 3-Hydroxycarbamazepine [extracellular space] <-> 3-Hydroxycarbamazepine [periplasm] | several | - | - | -
3OH_DLOR_GLCtex: 3-Hydroxydesloratadine Glucuronide diffusion extracellular to periplasm | 3-Hydroxydesloratadine Glucuronide [extracellular space] <-> 3-Hydroxydesloratadine Glucuronide [periplasm] | several | - | - | -
3OH_DLORtex: 3-Hydroxydesloratadine diffusion extracellular to periplasm | 3-Hydroxydesloratadine [extracellular space] <-> 3-Hydroxydesloratadine [periplasm] | several | - | - | -
3OH_MDEA_GLCtex: 3-Hydroxy N-Desethylamiodarone Glucuronide (3-Hydroxy_MDEA_Glc) (M15) diffusion extracellular to periplasm | 3-Hydroxy N-Desethylamiodarone Glucuronide (3-Hydroxy_MDEA_Glc) (M15) [extracellular space] <-> 3-Hydroxy N-Desethylamiodarone Glucuronide (3-Hydroxy_MDEA_Glc) (M15) [periplasm] | several | - | - | -
3OH_MDEAtex: 3-Hydroxy N-Desethylamiodarone (3-Hydroxy_MDEA) (M8) diffusion extracellular to periplasm | 3-Hydroxy N-Desethylamiodarone (3-Hydroxy_MDEA) (M8) [extracellular space] <-> 3-Hydroxy N-Desethylamiodarone (3-Hydroxy_MDEA) (M8) [periplasm] | several | - | - | -
3OH_MXN_GLCtex: 3-Hydroxymorphinan O-Glucuronide diffusion extracellular to periplasm | 3-Hydroxymorphinan O-Glucuronide [extracellular space] <-> 3-Hydroxymorphinan O-Glucuronide [periplasm] | several | - | - | -
3OH_MXNtex: 3-Hydroxymorphinan diffusion extracellular to periplasm | 3-Hydroxymorphinan [extracellular space] <-> 3-Hydroxymorphinan [periplasm] | several | - | - | -
4ABUTtex: 4-Aminobutanoate diffusion extracellular to periplasm | 4-Aminobutanoate [extracellular space] <-> 4-Aminobutanoate [periplasm] | several | - | - | -
ABUTt2rpp: Transport of 4-Aminobutyrate  via Proton Symport, Reversible, periplasmatic | 4-Aminobutanoate [periplasm] + H+ [periplasm] <-> 4-Aminobutanoate [cytosol] + H+ [cytosol] | several | - | - | -
4DH_TPNO_1GLCtex: 4-Dehydroxytempol 1-O-Glucuronide diffusion extracellular to periplasm | 4-Dehydroxytempol 1-O-Glucuronide [extracellular space] <-> 4-Dehydroxytempol 1-O-Glucuronide [periplasm] | several | - | - | -
4DH_TPNOtex: 4-Dehydroxytempol diffusion extracellular to periplasm | 4-Dehydroxytempol [extracellular space] <-> 4-Dehydroxytempol [periplasm] | several | - | - | -
4HMDGLUCtex: 4-OH-midazolam-glucuronide diffusion extracellular to periplasm | 4-OH-midazolam-glucuronide [extracellular space] <-> 4-OH-midazolam-glucuronide [periplasm] | several | - | - | -
4OHMDZtex: 4-OH-midazolam diffusion extracellular to periplasm | 4-OH-midazolam [extracellular space] <-> 4-OH-midazolam [periplasm] | several | - | - | -
4OH_DCF_GLCtex: 4-Hydroxydiclofenac Glucuronide diffusion extracellular to periplasm | 4-Hydroxydiclofenac Glucuronide [extracellular space] <-> 4-Hydroxydiclofenac Glucuronide [periplasm] | several | - | - | -
4OH_DCFtex: 4-Hydroxydiclofenac diffusion extracellular to periplasm | 4-Hydroxydiclofenac [extracellular space] <-> 4-Hydroxydiclofenac [periplasm] | several | - | - | -
4OH_KP_GLCtex: 4-Hydroxybenzyl Ketoprofen Glucuronide diffusion extracellular to periplasm | 4-Hydroxybenzyl Ketoprofen Glucuronide [extracellular space] <-> 4-Hydroxybenzyl Ketoprofen Glucuronide [periplasm] | several | - | - | -
4OH_KPtex: 4-Hydroxybenzyl Ketoprofen diffusion extracellular to periplasm | 4-Hydroxybenzyl Ketoprofen [extracellular space] <-> 4-Hydroxybenzyl Ketoprofen [periplasm] | several | - | - | -
4OH_LEVOLE_GLCtex: 4-Hydroxy Levamisole Glucuronide diffusion extracellular to periplasm | 4-Hydroxy Levamisole Glucuronide [extracellular space] <-> 4-Hydroxy Levamisole Glucuronide [periplasm] | several | - | - | -
4OH_LEVOLEtex: 4-Hydroxy Levamisole (M1) diffusion extracellular to periplasm | 4-Hydroxy Levamisole (M1) [extracellular space] <-> 4-Hydroxy Levamisole (M1) [periplasm] | several | - | - | -
4OH_METH_GLCtex: 4-Hydroxymethamphetamine Glucuronide diffusion extracellular to periplasm | 4-Hydroxymethamphetamine Glucuronide [extracellular space] <-> 4-Hydroxymethamphetamine Glucuronide [periplasm] | several | - | - | -
4OH_METHtex: 4-Hydroxymethamphetamine diffusion extracellular to periplasm | 4-Hydroxymethamphetamine [extracellular space] <-> 4-Hydroxymethamphetamine [periplasm] | several | - | - | -
4OH_PROPL_GLCtex: 4-Hydroxypropranolol Glucuronide diffusion extracellular to periplasm | 4-Hydroxypropranolol Glucuronide [extracellular space] <-> 4-Hydroxypropranolol Glucuronide [periplasm] | several | - | - | -
4OH_PROPLtex: 4-Hydroxypropanolol diffusion extracellular to periplasm | 4-Hydroxypropanolol [extracellular space] <-> 4-Hydroxypropanolol [periplasm] | several | - | - | -
4OH_TRZ_GLCtex: 4-Hydroxy Triazolam Glucuronide diffusion extracellular to periplasm | 4-Hydroxy Triazolam Glucuronide [extracellular space] <-> 4-Hydroxy Triazolam Glucuronide [periplasm] | several | - | - | -
4OH_TRZtex: 4-Hydroxytriazolam diffusion extracellular to periplasm | 4-Hydroxytriazolam [extracellular space] <-> 4-Hydroxytriazolam [periplasm] | several | - | - | -
4OH_VCZ_GLCtex: 4-Hydroxyvoriconazole Glucuronide diffusion extracellular to periplasm | 4-Hydroxyvoriconazole Glucuronide [extracellular space] <-> 4-Hydroxyvoriconazole Glucuronide [periplasm] | several | - | - | -
4OH_VCZtex: 4-Hydroxyvoriconazole diffusion extracellular to periplasm | 4-Hydroxyvoriconazole [extracellular space] <-> 4-Hydroxyvoriconazole [periplasm] | several | - | - | -
5OHFVSGLUtex: 5-hydroxy-fluvastatin-glucuronide diffusion extracellular to periplasm | 5-hydroxy-fluvastatin-glucuronide [extracellular space] <-> 5-hydroxy-fluvastatin-glucuronide [periplasm] | several | - | - | -
5OHFVStex: 5-hydroxy-fluvastatin diffusion extracellular to periplasm | 5-hydroxy-fluvastatin [extracellular space] <-> 5-hydroxy-fluvastatin [periplasm] | several | - | - | -
5OH_SULFP_GLCtex: 5-Hydroxy-Sulfapyridine-O-Glucuronide diffusion extracellular to periplasm | 5-Hydroxy-Sulfapyridine-O-Glucuronide [extracellular space] <-> 5-Hydroxy-Sulfapyridine-O-Glucuronide [periplasm] | several | - | - | -
5OH_SULFPtex: 5-Hydroxy-Sulfapyridine diffusion extracellular to periplasm | 5-Hydroxy-Sulfapyridine [extracellular space] <-> 5-Hydroxy-Sulfapyridine [periplasm] | several | - | - | -
6BHGLZGLCtex: 6-beta-OH-gliclazide-glucuronide diffusion extracellular to periplasm | 6-beta-OH-gliclazide-glucuronide [extracellular space] <-> 6-beta-OH-gliclazide-glucuronide [periplasm] | several | - | - | -
6BHGLZtex: 6-beta-OH-gliclazide diffusion extracellular to periplasm | 6-beta-OH-gliclazide [extracellular space] <-> 6-beta-OH-gliclazide [periplasm] | several | - | - | -
6OHFVSGLUtex: 6-hydroxy-fluvastatin-glucuronide diffusion extracellular to periplasm | 6-hydroxy-fluvastatin-glucuronide [extracellular space] <-> 6-hydroxy-fluvastatin-glucuronide [periplasm] | several | - | - | -
6OHFVStex: 6-hydroxy-fluvastatin diffusion extracellular to periplasm | 6-hydroxy-fluvastatin [extracellular space] <-> 6-hydroxy-fluvastatin [periplasm] | several | - | - | -
7A_CZPtex: 7-Aminoclonazepam diffusion extracellular to periplasm | 7-Aminoclonazepam [extracellular space] <-> 7-Aminoclonazepam [periplasm] | several | - | - | -
t7ACZPpp: 7-Aminoclonazepam transport, reversible, hypothetical reaction, periplasmatic | 7-Aminoclonazepam [periplasm] <-> 7-Aminoclonazepam [cytosol] | several | - | - | -
7BHGLZGLCtex: 7-beta-OH-gliclazide-glucuronide diffusion extracellular to periplasm | 7-beta-OH-gliclazide-glucuronide [extracellular space] <-> 7-beta-OH-gliclazide-glucuronide [periplasm] | several | - | - | -
7BHGLZtex: 7-beta-OH-gliclazide diffusion extracellular to periplasm | 7-beta-OH-gliclazide [extracellular space] <-> 7-beta-OH-gliclazide [periplasm] | several | - | - | -
7OH_EFV_GLCtex: 7-hydroxy-Efavirenz Glucuronide diffusion extracellular to periplasm | 7-hydroxy-Efavirenz Glucuronide [extracellular space] <-> 7-hydroxy-Efavirenz Glucuronide [periplasm] | several | - | - | -
7OH_EFVtex: 7-hydroxy-Efavirenz diffusion extracellular to periplasm | 7-hydroxy-Efavirenz [extracellular space] <-> 7-hydroxy-Efavirenz [periplasm] | several | - | - | -
814DIOH_EFV_GLCtex: 8,14-Dihydroxyefavirenz Glucuronide diffusion extracellular to periplasm | 8,14-Dihydroxyefavirenz Glucuronide [extracellular space] <-> 8,14-Dihydroxyefavirenz Glucuronide [periplasm] | several | - | - | -
814DIOH_EFVtex: 8,14-Dihydroxyefavirenz diffusion extracellular to periplasm | 8,14-Dihydroxyefavirenz [extracellular space] <-> 8,14-Dihydroxyefavirenz [periplasm] | several | - | - | -
8OH_EFV_GLCtex: 8-hydroxy-Efavirenz Glucuronide diffusion extracellular to periplasm | 8-hydroxy-Efavirenz Glucuronide [extracellular space] <-> 8-hydroxy-Efavirenz Glucuronide [periplasm] | several | - | - | -
8OH_EFVtex: 8-hydroxy-Efavirenz diffusion extracellular to periplasm | 8-hydroxy-Efavirenz [extracellular space] <-> 8-hydroxy-Efavirenz [periplasm] | several | - | - | -
ACGALtex: N-acetyl-D-galactosamine diffusion extracellular to periplasm | N-acetyl-D-galactosamine [extracellular space] <-> N-acetyl-D-galactosamine [periplasm] | several | - | - | -
ACGALt2rpp: N-acetylgalactosamine reversible transport via proton symport, periplasmatic | N-acetyl-D-galactosamine [periplasm] + H+ [periplasm] <-> N-acetyl-D-galactosamine [cytosol] + H+ [cytosol] | several | - | - | -
ACGAMtex: N-acetyl-D-glucosamine diffusion extracellular to periplasm | N-acetyl-D-glucosamine [extracellular space] <-> N-acetyl-D-glucosamine [periplasm] | several | - | - | -
ACGAMtr2pp: acgam[c] transport via proton symport, periplasmatic | N-acetyl-D-glucosamine [periplasm] + H+ [periplasm] <-> N-acetyl-D-glucosamine [cytosol] + H+ [cytosol] | several | - | - | -
ACMPGLUtex: Acetaminophen glucuronide diffusion extracellular to periplasm | Acetaminophen glucuronide [extracellular space] <-> Acetaminophen glucuronide [periplasm] | several | - | - | -
ACMP_GLCtex: Acetaminophen Glucuronide diffusion extracellular to periplasm | Acetaminophen Glucuronide [extracellular space] <-> Acetaminophen Glucuronide [periplasm] | several | - | - | -
ACMPtex: acetaminophen/ paracetamol diffusion extracellular to periplasm | acetaminophen/ paracetamol [extracellular space] <-> acetaminophen/ paracetamol [periplasm] | several | - | - | -
ACNAMtex: N-acetylneuraminate diffusion extracellular to periplasm | N-acetylneuraminate [extracellular space] <-> N-acetylneuraminate [periplasm] | several | - | - | -
ACNAMabcpp: N-acetylneuraminic acid uptake via ABC transporter, periplasmatic | N-acetylneuraminate [periplasm] + ATP [cytosol] + H2O [cytosol] -> N-acetylneuraminate [cytosol] + ADP [cytosol] + H+ [cytosol] + phosphate [cytosol] | several | - | - | -
AC_AMN_B_GLY_GLCtex: Acetyl 4-Aminobenzoylglycine Glucuronide diffusion extracellular to periplasm | Acetyl 4-Aminobenzoylglycine Glucuronide [extracellular space] <-> Acetyl 4-Aminobenzoylglycine Glucuronide [periplasm] | several | - | - | -
AC_AMN_B_GLYtex: Acetyl 4-Aminobenzoylglycine diffusion extracellular to periplasm | Acetyl 4-Aminobenzoylglycine [extracellular space] <-> Acetyl 4-Aminobenzoylglycine [periplasm] | several | - | - | -
ACtex: acetate diffusion extracellular to periplasm | Acetate [extracellular space] <-> Acetate [periplasm] | several | - | - | -
ACtrpp: acetate transporter, periplasmatic | Acetate [periplasm] <-> Acetate [cytosol] | several | - | - | -
ADEtex: Adenine diffusion extracellular to periplasm | Adenine [extracellular space] <-> Adenine [periplasm] | several | - | - | -
ADNtex: Adenosine diffusion extracellular to periplasm | Adenosine [extracellular space] <-> Adenosine [periplasm] | several | - | - | -
ADNCNT3tcpp: Adenosine Transport Cnt3, periplasmatic | Adenosine [periplasm] + H+ [periplasm] <-> Adenosine [cytosol] + H+ [cytosol] | several | - | - | -
ADOCBLtex: Adenosylcobalamin diffusion extracellular to periplasm | Adenosylcobalamin [extracellular space] <-> Adenosylcobalamin [periplasm] | several | - | - | -
ADOCBLabcpp: Adenosylcobalamin transport via ABC system, periplasmatic | Adenosylcobalamin [periplasm] + ATP [cytosol] + H2O [cytosol] -> Adenosylcobalamin [cytosol] + ADP [cytosol] + H+ [cytosol] + phosphate [cytosol] | several | - | - | -
ALPZ_4OH_GLCtex: 4-Hydroxyalprazolam Glucuronide diffusion extracellular to periplasm | 4-Hydroxyalprazolam Glucuronide [extracellular space] <-> 4-Hydroxyalprazolam Glucuronide [periplasm] | several | - | - | -
ALPZ_4OHtex: 4-Hydroxyalprazolam diffusion extracellular to periplasm | 4-Hydroxyalprazolam [extracellular space] <-> 4-Hydroxyalprazolam [periplasm] | several | - | - | -
ALPZ_AOH_GLCtex: Alpha-Hydroxyalprazolam Glucuronide diffusion extracellular to periplasm | Alpha-Hydroxyalprazolam Glucuronide [extracellular space] <-> Alpha-Hydroxyalprazolam Glucuronide [periplasm] | several | - | - | -
ALPZ_AOHtex: Alpha-Hydroxyalprazolam diffusion extracellular to periplasm | Alpha-Hydroxyalprazolam [extracellular space] <-> Alpha-Hydroxyalprazolam [periplasm] | several | - | - | -
AM14_GLCtex: Desmethylalfentanil Glucuronide (AM14 Glucuronide) diffusion extracellular to periplasm | Desmethylalfentanil Glucuronide (AM14 Glucuronide) [extracellular space] <-> Desmethylalfentanil Glucuronide (AM14 Glucuronide) [periplasm] | several | - | - | -
AM14tex: Desmethylalfentanil (AM14) diffusion extracellular to periplasm | Desmethylalfentanil (AM14) [extracellular space] <-> Desmethylalfentanil (AM14) [periplasm] | several | - | - | -
AM1CCStex: AM1c (cyclosporine) diffusion extracellular to periplasm | AM1c (cyclosporine) [extracellular space] <-> AM1c (cyclosporine) [periplasm] | several | - | - | -
AM1CGLCtex: AM1c-glucuronide (cyclosporine) diffusion extracellular to periplasm | AM1c-glucuronide (cyclosporine) [extracellular space] <-> AM1c-glucuronide (cyclosporine) [periplasm] | several | - | - | -
AM5_GLCtex: N-(4-Hydroxyphenyl)Propanamide Glucuronide (AM5 Glucuronide) diffusion extracellular to periplasm | N-(4-Hydroxyphenyl)Propanamide Glucuronide (AM5 Glucuronide) [extracellular space] <-> N-(4-Hydroxyphenyl)Propanamide Glucuronide (AM5 Glucuronide) [periplasm] | several | - | - | -
AM5tex: N-(4-Hydroxyphenyl)Propanamide (AM5) diffusion extracellular to periplasm | N-(4-Hydroxyphenyl)Propanamide (AM5) [extracellular space] <-> N-(4-Hydroxyphenyl)Propanamide (AM5) [periplasm] | several | - | - | -
AM6_GLCtex: Desmethylnoralfentanil Glucuronide (AM6 Glucuronide) diffusion extracellular to periplasm | Desmethylnoralfentanil Glucuronide (AM6 Glucuronide) [extracellular space] <-> Desmethylnoralfentanil Glucuronide (AM6 Glucuronide) [periplasm] | several | - | - | -
AM6tex: Desmethylnoralfentanil (AM6) diffusion extracellular to periplasm | Desmethylnoralfentanil (AM6) [extracellular space] <-> Desmethylnoralfentanil (AM6) [periplasm] | several | - | - | -
AMIO_C_GLCtex: Carboxylamiodarone Glucuronide (M19) diffusion extracellular to periplasm | Carboxylamiodarone Glucuronide (M19) [extracellular space] <-> Carboxylamiodarone Glucuronide (M19) [periplasm] | several | - | - | -
AMIO_Ctex: Carboxylamiodarone (M12) diffusion extracellular to periplasm | Carboxylamiodarone (M12) [extracellular space] <-> Carboxylamiodarone (M12) [periplasm] | several | - | - | -
AMIO_GLCtex: Amiodarone Glucuronide (M16) diffusion extracellular to periplasm | Amiodarone Glucuronide (M16) [extracellular space] <-> Amiodarone Glucuronide (M16) [periplasm] | several | - | - | -
AMIOtex: Amiodarone diffusion extracellular to periplasm | Amiodarone [extracellular space] <-> Amiodarone [periplasm] | several | - | - | -
AMNTD_M6_GLCtex: Amantadine M6 Glucuronide diffusion extracellular to periplasm | Amantadine M6 Glucuronide [extracellular space] <-> Amantadine M6 Glucuronide [periplasm] | several | - | - | -
AMNTD_M6tex: Oxidation Product Of M3 M6 diffusion extracellular to periplasm | Oxidation Product Of M3 M6 [extracellular space] <-> Oxidation Product Of M3 M6 [periplasm] | several | - | - | -
AMN_B_GLY_GLCtex: 4-Aminobenzoylglycine Glucuronide diffusion extracellular to periplasm | 4-Aminobenzoylglycine Glucuronide [extracellular space] <-> 4-Aminobenzoylglycine Glucuronide [periplasm] | several | - | - | -
AMN_B_GLYtex: 4-Aminobenzoylglycine diffusion extracellular to periplasm | 4-Aminobenzoylglycine [extracellular space] <-> 4-Aminobenzoylglycine [periplasm] | several | - | - | -
AMYLOPECT900tex: Amylopectin, 900 repeat units diffusion extracellular to periplasm | Amylopectin, 900 repeat units [extracellular space] <-> Amylopectin, 900 repeat units [periplasm] | several | - | - | -
AMYLOSE300tex: amylose (n=300 repeat units, alpha-1,4-glc) diffusion extracellular to periplasm | amylose (n=300 repeat units, alpha-1,4-glc) [extracellular space] <-> amylose (n=300 repeat units, alpha-1,4-glc) [periplasm] | several | - | - | -
ANZPtex: 7-Amino Nitrozepam diffusion extracellular to periplasm | 7-Amino Nitrozepam [extracellular space] <-> 7-Amino Nitrozepam [periplasm] | several | - | - | -
tANZPpp: 7-Amino Nitrozepam transport, reversible, hypothetical reaction, periplasmatic | 7-Amino Nitrozepam [periplasm] <-> 7-Amino Nitrozepam [cytosol] | several | - | - | -
ARABINOXYLtex: Arabinoxylan, 30 xyl_D, 18 arab_L, 3 gal, 3 glc_D diffusion extracellular to periplasm | Arabinoxylan [extracellular space] <-> Arabinoxylan [periplasm] | several | - | - | -
ARABTTRtex: Arabinotriose diffusion extracellular to periplasm | Arabinotriose [extracellular space] <-> Arabinotriose [periplasm] | several | - | - | -
ARAB_Ltex: L-arabinose diffusion extracellular to periplasm | L-arabinose [extracellular space] <-> L-arabinose [periplasm] | several | - | - | -
ARBabcpp: L-arabinose transport via ABC system, periplasmatic | L-arabinose [periplasm] + ATP [cytosol] + H2O [cytosol] -> ADP [cytosol] + L-arabinose [cytosol] + H+ [cytosol] + phosphate [cytosol] | several | 3.6.3.17 | - | -
ARSENBtex: Arsenobetaine diffusion extracellular to periplasm | Arsenobetaine [extracellular space] <-> Arsenobetaine [periplasm] | several | - | - | -
ARSENBabcpp: arsenobetaine transport in via ABC system, periplasmatic | Arsenobetaine [periplasm] + ATP [cytosol] + H2O [cytosol] -> ADP [cytosol] + Arsenobetaine [cytosol] + H+ [cytosol] + phosphate [cytosol] | several | - | - | -
ATVACIDtex: atorvastatin-acid diffusion extracellular to periplasm | atorvastatin-acid [extracellular space] <-> atorvastatin-acid [periplasm] | several | - | - | -
ATVACYLGLUCtex: atorvastatin-acyl-glucuronide / G2 diffusion extracellular to periplasm | atorvastatin-acyl-glucuronide / G2 [extracellular space] <-> atorvastatin-acyl-glucuronide / G2 [periplasm] | several | - | - | -
ATVETHGLUCtex: atorvastatin-ether-glucuronide -G1 diffusion extracellular to periplasm | atorvastatin-ether-glucuronide -G1 [extracellular space] <-> atorvastatin-ether-glucuronide -G1 [periplasm] | several | - | - | -
ATVLACGLUCtex: atorvastatin-lactone-ether-glucuronide / G3 diffusion extracellular to periplasm | atorvastatin-lactone-ether-glucuronide / G3 [extracellular space] <-> atorvastatin-lactone-ether-glucuronide / G3 [periplasm] | several | - | - | -
ATVLACtex: atorvastatin-lactone diffusion extracellular to periplasm | atorvastatin-lactone [extracellular space] <-> atorvastatin-lactone [periplasm] | several | - | - | -
BHPM_GLCtex: Bis-(P-Hydroxy-Phenyl)-Pyridyl-2-Methane Glucuronide diffusion extracellular to periplasm | Bis-(P-Hydroxy-Phenyl)-Pyridyl-2-Methane Glucuronide [extracellular space] <-> Bis-(P-Hydroxy-Phenyl)-Pyridyl-2-Methane Glucuronide [periplasm] | several | - | - | -
BHPMtex: (Bis-(P-Hydroxyphenyl)-Pyridyl-2-Methane diffusion extracellular to periplasm | (Bis-(P-Hydroxyphenyl)-Pyridyl-2-Methane [extracellular space] <-> (Bis-(P-Hydroxyphenyl)-Pyridyl-2-Methane [periplasm] | several | - | - | -
BILR_355tex: BILR 355 diffusion extracellular to periplasm | BILR 355 [extracellular space] <-> BILR 355 [periplasm] | several | - | - | -
BILR_M10tex: BILR M10 diffusion extracellular to periplasm | BILR M10 [extracellular space] <-> BILR M10 [periplasm] | several | - | - | -
BILR_M12tex: BILR M12 diffusion extracellular to periplasm | BILR M12 [extracellular space] <-> BILR M12 [periplasm] | several | - | - | -
BILR_M14tex: BILR M14 diffusion extracellular to periplasm | BILR M14 [extracellular space] <-> BILR M14 [periplasm] | several | - | - | -
BILR_M15tex: BILR M15 diffusion extracellular to periplasm | BILR M15 [extracellular space] <-> BILR M15 [periplasm] | several | - | - | -
BILR_M16tex: BILR M16 diffusion extracellular to periplasm | BILR M16 [extracellular space] <-> BILR M16 [periplasm] | several | - | - | -
BILR_M7tex: BILR M7 diffusion extracellular to periplasm | BILR M7 [extracellular space] <-> BILR M7 [periplasm] | several | - | - | -
BRVtex: Brivudine diffusion extracellular to periplasm | Brivudine [extracellular space] <-> Brivudine [periplasm] | several | - | - | -
BRVt2pp: Brivudine transport in via proton symport, periplasmatic | Brivudine [periplasm] + H+ [periplasm] -> Brivudine [cytosol] + H+ [cytosol] | several | - | - | -
BSN_GLCtex: Bosentan Glucuronide diffusion extracellular to periplasm | Bosentan Glucuronide [extracellular space] <-> Bosentan Glucuronide [periplasm] | several | - | - | -
BSNtex: Bosentan diffusion extracellular to periplasm | Bosentan [extracellular space] <-> Bosentan [periplasm] | several | - | - | -
BVUtepp: (E)-5-(2-Bromovinyl)Uracil export, periplasmatic | (E)-5-(2-Bromovinyl)Uracil [cytosol] -> (E)-5-(2-Bromovinyl)Uracil [periplasm] | several | - | - | -
BVUtex: (E)-5-(2-Bromovinyl)Uracil diffusion extracellular to periplasm | (E)-5-(2-Bromovinyl)Uracil [extracellular space] <-> (E)-5-(2-Bromovinyl)Uracil [periplasm] | several | - | - | -
BZAMt2rpp: Benzamide transport via proton symport, periplasm | Benzamide [periplasm] + H+ [periplasm] <-> Benzamide [cytosol] + H+ [cytosol] | several | - | - | -
BZ_GLCtex: Benzoic Acid Glucuronide diffusion extracellular to periplasm | Benzoic Acid Glucuronide [extracellular space] <-> Benzoic Acid Glucuronide [periplasm] | several | - | - | -
BZtepp: beta-glucuronidase reaction product export Benzoate, periplasmatic | benzoate [cytosol] -> benzoate [periplasm] | several | - | - | -
BZtex: benzoate diffusion extracellular to periplasm | benzoate [extracellular space] <-> benzoate [periplasm] | several | - | - | -
C02528tex: chenodeoxycholate diffusion extracellular to periplasm | chenodeoxycholate [extracellular space] <-> chenodeoxycholate [periplasm] | several | - | - | -
BIACt2pp: Bile acid transport, chenodeoxycholate, periplasmatic | chenodeoxycholate [periplasm] + H+ [periplasm] <-> chenodeoxycholate [cytosol] + H+ [cytosol] | several | - | - | -
CA2tex: calcium(2+) diffusion extracellular to periplasm | calcium(2+) [extracellular space] <-> calcium(2+) [periplasm] | several | 3.6.3.8 | - | -
CAt4ipp: Calcium transport via proton antiport, irreversible, periplasmatic | calcium(2+) [periplasm] + H+ [cytosol] -> calcium(2+) [cytosol] + H+ [periplasm] | several | - | - | -
CARIBUPGLU_Stex: S-carboxy ibuprofen glucuronide diffusion extracellular to periplasm | S-carboxy ibuprofen glucuronide [extracellular space] <-> S-carboxy ibuprofen glucuronide [periplasm] | several | - | - | -
CARIBUP_Stex: S-carboxy ibuprofen diffusion extracellular to periplasm | S-carboxy ibuprofen [extracellular space] <-> S-carboxy ibuprofen [periplasm] | several | - | - | -
CBL1tex: Cob(I)alamin diffusion extracellular to periplasm | Cob(I)alamin [extracellular space] <-> Cob(I)alamin [periplasm] | several | - | - | -
CBL1abcpp: Cob(1)alamin transport via ABC system, periplasmatic | ATP [cytosol] + Cob(I)alamin [periplasm] + H2O [cytosol] -> ADP [cytosol] + Cob(I)alamin [cytosol] + H+ [cytosol] + phosphate [cytosol] | several | 3.6.3.33 | - | -
CBL2tex: Cob(II)alamin diffusion extracellular to periplasm | Cob(II)alamin [extracellular space] <-> Cob(II)alamin [periplasm] | several | - | - | -
CBL2abcpp: Cob(II)alamin transport via ABC system, periplasmatic | ATP [cytosol] + Cob(II)alamin [periplasm] + H2O [cytosol] -> ADP [cytosol] + Cob(II)alamin [cytosol] + H+ [cytosol] + phosphate [cytosol] | several | - | - | -
CBZ_GLCtex: Carbamazepine Glucuronide diffusion extracellular to periplasm | Carbamazepine Glucuronide [extracellular space] <-> Carbamazepine Glucuronide [periplasm] | several | - | - | -
CBZtex: Carbamazepine diffusion extracellular to periplasm | Carbamazepine [extracellular space] <-> Carbamazepine [periplasm] | several | - | - | -
CD2abc1pp: cadmium transport out via ABC system, periplasmatic | ATP [cytosol] + Cadmium [cytosol] + H2O [cytosol] -> ADP [cytosol] + Cadmium [periplasm] + H+ [cytosol] + phosphate [cytosol] | several | - | - | -
CD2tex: Cadmium diffusion extracellular to periplasm | Cadmium [extracellular space] <-> Cadmium [periplasm] | several | - | - | -
CD6168_GLCtex: CD6168 Glucuronide diffusion extracellular to periplasm | CD6168 Glucuronide [extracellular space] <-> CD6168 Glucuronide [periplasm] | several | - | - | -
CD6168tex: CD6168 diffusion extracellular to periplasm | CD6168 [extracellular space] <-> CD6168 [periplasm] | several | - | - | -
CHLPHNCL_GLCtex: Chloramphenicol 3-Glucuronide diffusion extracellular to periplasm | Chloramphenicol 3-Glucuronide [extracellular space] <-> Chloramphenicol 3-Glucuronide [periplasm] | several | - | - | -
CHLPHNCLtex: Chloramphenicol diffusion extracellular to periplasm | Chloramphenicol [extracellular space] <-> Chloramphenicol [periplasm] | several | - | - | -
tCAPpp: Chloramphenicol transport, reversible, hypothetical reaction, periplasmatic | Chloramphenicol [periplasm] <-> Chloramphenicol [cytosol] | several | - | - | -
CHOLATEtex: Cholate diffusion extracellular to periplasm | Cholate [extracellular space] <-> Cholate [periplasm] | several | - | - | -
BIACt1pp: Bile acid transport, cholate, periplasmatic | Cholate [periplasm] + H+ [periplasm] <-> Cholate [cytosol] + H+ [cytosol] | several | - | - | -
CLCXB_C_GLCtex: Carboxycelecoxib Glucuronide diffusion extracellular to periplasm | Carboxycelecoxib Glucuronide [extracellular space] <-> Carboxycelecoxib Glucuronide [periplasm] | several | - | - | -
CLCXB_Ctex: Carboxycelecoxib diffusion extracellular to periplasm | Carboxycelecoxib [extracellular space] <-> Carboxycelecoxib [periplasm] | several | - | - | -
CLCXB_GLCtex: Celecoxib Glucuronide diffusion extracellular to periplasm | Celecoxib Glucuronide [extracellular space] <-> Celecoxib Glucuronide [periplasm] | several | - | - | -
CLCXBtex: Celecoxib diffusion extracellular to periplasm | Celecoxib [extracellular space] <-> Celecoxib [periplasm] | several | - | - | -
CLOBI_Ctex: Clopidogrel Carboxylic Acid diffusion extracellular to periplasm | Clopidogrel Carboxylic Acid [extracellular space] <-> Clopidogrel Carboxylic Acid [periplasm] | several | - | - | -
CLOBI_GLCtex: Clopidogrel Acyl-Beta-D-Glucuronide diffusion extracellular to periplasm | Clopidogrel Acyl-Beta-D-Glucuronide [extracellular space] <-> Clopidogrel Acyl-Beta-D-Glucuronide [periplasm] | several | - | - | -
CLtex: Chloride diffusion extracellular to periplasm | Chloride [extracellular space] <-> Chloride [periplasm] | several | - | - | -
r2137pp: Major Facilitator(MFS) TCDB:2.A.1.14.6, periplasmatic | Chloride [periplasm] <-> Chloride [cytosol] | several | - | - | -
CO2tex: carbon dioxide diffusion extracellular to periplasm | CO2 [extracellular space] <-> CO2 [periplasm] | several | - | - | -
CO2tpp: CO2 Transporter via Diffusion, periplasmatic | CO2 [periplasm] <-> CO2 [cytosol] | several | - | - | -
COBALT2tex: Co2+ diffusion extracellular to periplasm | Co2+ [extracellular space] <-> Co2+ [periplasm] | several | - | - | -
COBALTt5pp: cobalt transport in/out via permease (no H+), periplasmatic | Co2+ [cytosol] <-> Co2+ [periplasm] | several | - | - | -
CORE2tex: Core 2 diffusion extracellular to periplasm | Core 2 [extracellular space] <-> Core 2 [periplasm] | several | - | - | -
CORE3tex: Core 3 diffusion extracellular to periplasm | Core 3 [extracellular space] <-> Core 3 [periplasm] | several | - | - | -
CORE4tex: Core 4 diffusion extracellular to periplasm | Core 4 [extracellular space] <-> Core 4 [periplasm] | several | - | - | -
CORE5tex: Core 5 diffusion extracellular to periplasm | Core 5 [extracellular space] <-> Core 5 [periplasm] | several | - | - | -
CORE6tex: Core 6 diffusion extracellular to periplasm | Core 6 [extracellular space] <-> Core 6 [periplasm] | several | - | - | -
CORE7tex: Core 7 diffusion extracellular to periplasm | Core 7 [extracellular space] <-> Core 7 [periplasm] | several | - | - | -
CORE8tex: Core 8 diffusion extracellular to periplasm | Core 8 [extracellular space] <-> Core 8 [periplasm] | several | - | - | -
CRO4t3pp: chromate transport out via proton antiport, periplasmatic | chromate [cytosol] + H+ [periplasm] <-> chromate [periplasm] + H+ [cytosol] | several | - | - | -
CRO4tex: chromate diffusion extracellular to periplasm | chromate [extracellular space] <-> chromate [periplasm] | several | - | - | -
CRVSM1tex: cerivastatin-M1 diffusion extracellular to periplasm | cerivastatin-M1 [extracellular space] <-> cerivastatin-M1 [periplasm] | several | - | - | -
CRVSM23tex: cerivastatin-M23 diffusion extracellular to periplasm | cerivastatin-M23 [extracellular space] <-> cerivastatin-M23 [periplasm] | several | - | - | -
CTBTtex: crotonobetaine diffusion extracellular to periplasm | crotonobetaine [extracellular space] <-> crotonobetaine [periplasm] | several | - | - | -
CTBTabcpp: Crotono-betaine ABC transport, periplasmatic | ATP [cytosol] + crotonobetaine [periplasm] + H2O [cytosol] -> ADP [cytosol] + crotonobetaine [cytosol] + H+ [cytosol] + phosphate [cytosol] | several | - | - | -
CU2tex: Cu2+ diffusion extracellular to periplasm | Cu2+ [extracellular space] <-> Cu2+ [periplasm] | several | - | - | -
Cuabcpp: Copper transport via ABC system, periplasmatic | ATP [cytosol] + Cu2+ [periplasm] + H2O [cytosol] -> ADP [cytosol] + Cu2+ [cytosol] + H+ [cytosol] + phosphate [cytosol] | several | - | - | -
Cut1pp: Copper export via ATPase, periplasmatic | ATP [cytosol] + Cu2+ [cytosol] + H2O [cytosol] -> ADP [cytosol] + Cu2+ [periplasm] + H+ [cytosol] + phosphate [cytosol] | several | - | - | -
CVM1GLUCtex: cerivastatin-M1-glucuronide diffusion extracellular to periplasm | cerivastatin-M1-glucuronide [extracellular space] <-> cerivastatin-M1-glucuronide [periplasm] | several | - | - | -
CVM23GLUCtex: cerivastatin-M23-glucuronide diffusion extracellular to periplasm | cerivastatin-M23-glucuronide [extracellular space] <-> cerivastatin-M23-glucuronide [periplasm] | several | - | - | -
CYS_Ltex: L-cysteine diffusion extracellular to periplasm | L-cysteine [extracellular space] <-> L-cysteine [periplasm] | several | - | - | -